Clusters of the STRING functional association network
Organism: Sutcliffiella horikoshii

Chorismate metabolic process: aroF, GCA_001636495_01896, GCA_001636495_02040, aroC, aroB, FZC76_11795, aroA
Histidine biosynthetic process: hisZ, hisG, hisD, hisB, hisH, hisA, hisF, hisI, GCA_001636495_01626, hisC, hisC-2
Histidine biosynthesis: hisD, hisB, hisH, hisA, hisF, hisI
Branched-chain amino acid biosynthetic process, and Diaminopimelate metabolic process: GCA_001636495_00180, FZC76_15915, FZC76_15920, thrB, dapF, FZC76_08660, lysA, FZC76_11540, dapA, dapG, asd, FZC76_02470, dapD, leuD, leuC, leuB, leuA, ilvC, ilvN, ilvB, ilvD, ilvE, GCA_001636495_03420, serC
Branched-chain amino acid biosynthesis, and Threonine biosynthetic process: FZC76_15915, FZC76_15920, thrB, FZC76_08660, FZC76_11540, leuD, leuC, leuB, leuA, ilvC, ilvN, ilvB, ilvD, ilvE, GCA_001636495_03420, serC
Branched-chain amino acid biosynthesis: leuD, leuC, leuB, leuA, ilvC, ilvN, ilvB, ilvD
Threonine biosynthetic process: FZC76_15915, FZC76_15920, thrB, FZC76_08660, GCA_001636495_03420
Lysine biosynthesis: dapF, lysA, dapA, dapG, asd
Glutamine family amino acid biosynthetic process, and Glutamine amidotransferase domain: glmS, rocF, FZC76_06115, GCA_001636495_01467, FZC76_08040, proC-2, FZC76_20245, argC, argJ, argB, GCA_001636495_02756, carA, carB, argF, argG, argH, proA, proB, proC-3, glnA, FZC76_17450, rocD, proC-4, FZC76_12360
